Organism: Molossus molossus. Proteins placed by automatic annotation (unreviewed entries).

Member: glutathione gamma-glutamate hydrolase (EC 3.4.19.13); gamma-glutamyltransferase (EC 2.3.2.2); leukotriene-C4 hydrolase (EC 3.4.19.14). Genes: HJG59_005608 (A0A7J8BY22)
  glutathione + H2O = L-cysteinylglycine + L-glutamate [RHEA:28807]
  an S-substituted glutathione + H2O = an S-substituted L-cysteinylglycine + L-glutamate [RHEA:59468]
  an N-terminal (5-L-glutamyl)-[peptide] + an alpha-amino acid = 5-L-glutamyl amino acid + an N-terminal L-alpha-aminoacyl-[peptide] [RHEA:23904]
  leukotriene C4 + H2O = leukotriene D4 + L-glutamate [RHEA:31563]
  S-[(2E,6E,10E)-geranylgeranyl]-L-glutathione + H2O = S-[(2E,6E,10E)-geranylgeranyl]-L-cysteinylglycine + L-glutamate [RHEA:65120]
Member: glutathione gamma-glutamate hydrolase (EC 3.4.19.13); gamma-glutamyltransferase (EC 2.3.2.2). Genes: HJG59_005610 (A0A7J8HG36)
  an S-substituted glutathione + H2O = an S-substituted L-cysteinylglycine + L-glutamate [RHEA:59468]
  an N-terminal (5-L-glutamyl)-[peptide] + an alpha-amino acid = 5-L-glutamyl amino acid + an N-terminal L-alpha-aminoacyl-[peptide] [RHEA:23904]
  glutathione + H2O = L-cysteinylglycine + L-glutamate [RHEA:28807]
Member: glutathione gamma-glutamate hydrolase (EC 3.4.19.13); gamma-glutamyltransferase (EC 2.3.2.2). Genes: HJG59_005610 (A0A7J8HGA0)
  an S-substituted glutathione + H2O = an S-substituted L-cysteinylglycine + L-glutamate [RHEA:59468]
  glutathione + H2O = L-cysteinylglycine + L-glutamate [RHEA:28807]
  an N-terminal (5-L-glutamyl)-[peptide] + an alpha-amino acid = 5-L-glutamyl amino acid + an N-terminal L-alpha-aminoacyl-[peptide] [RHEA:23904]

Pathway: glutathione metabolism (sulfur metabolism) in Molossus molossus.
